Influenza A - Dryobates pubescens (Downy woodpecker)
KEGG pathway dpub05164
Organism: Dryobates pubescens (Downy woodpecker) (Eukaryotes > Animals > Birds > other Telluraves)
Genes are placed on KEGG's reference pathway by orthology. The organism may not use every step.
Class: Human Diseases > Infectious disease: viral

Interactions and regulation (reference wiring, genes placed by orthology):
  TRIM25 activates RIGI by ubiquitination.
  RIGI activates MAVS.
  MAVS indirectly activates CHUK/IKBKB.
  MAVS activates TRAF3.
  CHUK/IKBKB phosphorylates NFKBIA.
  NFKBIA dissociates from NFKB1.
  NFKB1 induces expression of 104305921 [IL1B], IL6, IL12A/IL12B, 104297121 [IL8]/104297139 [IL8], 104302791 [CCL5] and 104305721 [IFNA].
  TRAF3 activates the complex of TBK1 + IKBKE.
  DNAJC3 inhibits EIF2AK2.
  EIF2AK2 phosphorylates EIF2S1.
  TLR4 activates TICAM1.
  TICAM1 indirectly activates CHUK/IKBKB.
  TLR7 activates MYD88.
  MYD88 activates IRAK4.
  IRAK4 activates CHUK/IKBKB and CHUK.
  TLR3 activates TICAM1.
  IFIH1 activates MAVS.
  CALCOCO2 inhibits TBK1.
  104305721 [IFNA] activates IFNAR1/IFNAR2.
  IFNAR1/IFNAR2 binds JAK1.
  JAK1 activates STAT1 by phosphorylation.
  IFNG activates IFNGR1/IFNGR2.
  IFNGR1/IFNGR2 binds JAK1/JAK2.
  JAK1/JAK2 activates STAT1 by phosphorylation.
  SOCS3 inhibits STAT1.
  TNFSF10 activates TNFRSF10B.
  TNFRSF10B activates the complex of FADD + TRADD.
  The complex of FADD + TRADD activates CASP8/104296667 [CASP8].
  CASP8/104296667 [CASP8] activates BID and CASP3.
  BID activates BAK1.
  BAK1 activates 104307617 [CYC].
  104307617 [CYC] activates CASP9.
  CASP9 activates CASP3.
  PIK3R2 group (PIK3R2, PIK3R3, PIK3R1, PIK3CA, PIK3CB, PIK3CD) activates Phosphatidylinositol-3,4,5-trisphosphate.
  Phosphatidylinositol-3,4,5-trisphosphate activates AKT1/104304791 [AKT].
  CIITA induces expression of 104297183 [MHC2] group (104297183 [MHC2], 104297185 [MHC2], 104299202 [MHC2], 104301057 [MHC2], 104306885 [MHC2]).
  FASLG activates FAS.
  FAS activates the complex of FADD + TRADD.
  RSAD2 inhibits FDPS.
  APAF1 activates CASP9.
  PRKCA indirectly activates RAF1.
  RAF1 activates MAP2K1/MAP2K2 by phosphorylation.
  MAP2K1/MAP2K2 activates MAPK1 by phosphorylation.

Genes:
  104307728: plasminogen-like [K01315; EC 3.4.21.7]
  PLG (104307729): plasminogen-like [K01315; EC 3.4.21.7]
  104296141: trypsin I-P38-like [K01312; EC 3.4.21.4]
  104299472: LOW QUALITY PROTEIN: trypsin I-P1-like [K01312; EC 3.4.21.4]
  TMPRSS2 (104305045): transmembrane protease serine 2 [K09633; EC 3.4.21.122]
  TMPRSS4 (104301569): transmembrane protease serine 4 [K09635; EC 3.4.21.-]
  PRKCB (104300281): LOW QUALITY PROTEIN: protein kinase C beta type [K19662; EC 2.7.11.13]
  RNASEL (104301598): LOW QUALITY PROTEIN: 2-5A-dependent ribonuclease [K01165]
  DNAJC3 (104301153): dnaJ homolog subfamily C member 3 [K09523]
  EIF2AK2 (104310308): interferon-induced, double-stranded RNA-activated protein kinase [K16195; EC 2.7.11.1]
  EIF2S1 (104297284): eukaryotic translation initiation factor 2 subunit 1 [K03237]
  TRIM25 (104310128): E3 ubiquitin/ISG15 ligase TRIM25 [K10652; EC 2.3.2.27]
  RIGI (104300081): probable ATP-dependent RNA helicase DDX58 [K12646; EC 5.6.2.6]
  IFIH1 (104300872): interferon-induced helicase C domain-containing protein 1 [K12647; EC 5.6.2.6]
  NLRX1 (104300866): NLR family member X1 [K12653]
  MAVS (104306819): mitochondrial antiviral-signaling protein [K12648]
  CHUK (104302590): inhibitor of nuclear factor kappa-B kinase subunit alpha [K04467; EC 2.7.11.10]
  IKBKB (104301261): inhibitor of nuclear factor kappa-B kinase subunit beta [K07209; EC 2.7.11.10]
  NFKBIA (104302476): NF-kappa-B inhibitor alpha [K04734]
  NFKB1 (104307765): nuclear factor NF-kappa-B p105 subunit [K02580]
  CALCOCO2 (104299728): calcium-binding and coiled-coil domain-containing protein 2 [K21348]
  TLR3 (104301788): toll-like receptor 3 [K05401]
  TICAM1 (104300422): TIR domain-containing adapter molecule 1 [K05842]
  TRAF3 (104304250): TNF receptor-associated factor 3 isoform X1 [K03174]
  TBK1 (104305210): serine/threonine-protein kinase TBK1 [K05410; EC 2.7.11.10]
  IKBKE (104297260): inhibitor of nuclear factor kappa-B kinase subunit epsilon [K07211; EC 2.7.11.10]
  CREBBP (104300296): CREB-binding protein [K04498; EC 2.3.1.48]
  EP300 (104302083): LOW QUALITY PROTEIN: histone acetyltransferase p300 [K04498; EC 2.3.1.48]
  TLR4 (104306136): toll-like receptor 4 [K10160]
  TLR7 (104297072): toll-like receptor 7 [K05404]
  MYD88 (104298988): myeloid differentiation primary response protein MyD88 [K04729]
  IRAK4 (104299101): interleukin-1 receptor-associated kinase 4 [K04733; EC 2.7.11.1]
  104305921: interleukin-1 beta-like [K04519]
  IL6 (104307634): interleukin-6 [K05405]
  IL12A (104301678): interleukin-12 subunit alpha [K05406]
  IL12B (104304030): interleukin-12 subunit beta [K05425]
  104297121: interleukin-8 [K10030]
  104297139: interleukin-8-like [K10030]
  104302791: C-C motif chemokine 5-like [K12499]
  104305721: interferon tau-like [K05414]
  IFNAR1 (104306430): interferon alpha/beta receptor 1 [K05130]
  IFNAR2 (104306432): interferon alpha/beta receptor 2 [K05131]
  JAK1 (104298902): tyrosine-protein kinase JAK1 [K11217; EC 2.7.10.2]
  SOCS3 (104297878): suppressor of cytokine signaling 3 [K04696]
  STAT1 (104309847): signal transducer and activator of transcription 1-alpha/beta [K11220]
  104305046: interferon-induced GTP-binding protein Mx-like [K14754]
  IFNG (104305556): interferon gamma [K04687]
  IFNGR1 (104310006): interferon gamma receptor 1 [K05132]
  IFNGR2 (104306429): interferon gamma receptor 2 [K05133]
  JAK2 (104299636): tyrosine-protein kinase JAK2 [K04447; EC 2.7.10.2]
  CIITA (104298753): MHC class II transactivator [K08060; EC 2.7.11.1]
  104297183: RLA class II histocompatibility antigen, DP alpha-1 chain-like [K06752]
  104297185: class II histocompatibility antigen, B-L beta chain-like [K06752]
  104299202: class II histocompatibility antigen, B-L beta chain-like [K06752]
  104301057: class II histocompatibility antigen, B-L beta chain-like [K06752]
  104306885: SLA class II histocompatibility antigen, DQ haplotype C beta chain-like [K06752]
  IL18 (104302568): interleukin-18 [K05482]
  PIK3R2 (104300791): phosphatidylinositol 3-kinase regulatory subunit beta [K02649]
  PIK3R3 (104301577): phosphatidylinositol 3-kinase regulatory subunit gamma isoform X1 [K02649]
  PIK3R1 (104306691): phosphatidylinositol 3-kinase regulatory subunit alpha isoform X1 [K02649]
  PIK3CA (104302996): phosphatidylinositol 4,5-bisphosphate 3-kinase catalytic subunit alpha isoform [K00922; EC 2.7.1.153]
  PIK3CB (104304088): phosphatidylinositol 4,5-bisphosphate 3-kinase catalytic subunit beta isoform [K00922; EC 2.7.1.153]
  PIK3CD (104305860): phosphatidylinositol 4,5-bisphosphate 3-kinase catalytic subunit delta isoform [K00922; EC 2.7.1.153]
  AKT1 (104304037): RAC-alpha serine/threonine-protein kinase isoform X1 [K04456; EC 2.7.11.1]
  104304791: RAC-gamma serine/threonine-protein kinase [K04456; EC 2.7.11.1]
  CCND3 (104305350): LOW QUALITY PROTEIN: G1/S-specific cyclin-D3 [K10152]
  104306594: cyclin-dependent kinase 6 [K02091; EC 2.7.11.22]
  TNFSF10 (104301945): LOW QUALITY PROTEIN: tumor necrosis factor ligand superfamily member 10 [K04721]
  TNFRSF10B (104297814): tumor necrosis factor receptor superfamily member 10A-like [K04722]
  FASLG (104298200): tumor necrosis factor ligand superfamily member 6 [K04389]
  FAS (104297781): tumor necrosis factor receptor superfamily member 6 [K04390]
  TNFRSF1A (104305665): tumor necrosis factor receptor superfamily member 1A [K03158]
  TRADD (104299009): tumor necrosis factor receptor type 1-associated DEATH domain protein [K03171]
  FADD (104297557): FAS-associated death domain protein [K02373]
  CASP8 (104296653): caspase-8 [K04398; EC 3.4.22.61]
  104296667: caspase-8-like [K04398; EC 3.4.22.61]
  BID (104304697): BH3-interacting domain death agonist [K04726]
  BAK1 (104305386): bcl-2 homologous antagonist/killer [K14021]
  VDAC1 (104309572): voltage-dependent anion-selective channel protein 1 [K05862]
  SLC25A5 (104301208): ADP/ATP translocase 2 [K05863]
  SLC25A6 (104302144): ADP/ATP translocase 3 [K05863]
  SLC25A4 (104309551): ADP/ATP translocase 1 [K05863]
  104307617: cytochrome c [K08738]
  APAF1 (104308028): apoptotic protease-activating factor 1 [K02084]
  CASP9 (104305903): caspase-9 [K04399; EC 3.4.22.62]
  CASP3 (104309548): caspase-3 [K02187; EC 3.4.22.56]
  CPSF4 (104296975): cleavage and polyadenylation specificity factor subunit 4 [K14404]
  PABPN1L (104303775): embryonic polyadenylate-binding protein 2 [K14396]
  NXT2 (104299563): NTF2-related export protein 2 [K14285]
  RAE1 (104302649): mRNA export factor [K14298]
  NUP98 (104308968): nuclear pore complex protein Nup98-Nup96 [K14297]
  RSAD2 (104303408): radical S-adenosyl methionine domain-containing protein 2 [K15045]
  FDPS (104310253): farnesyl pyrophosphate synthase [K00787; EC 2.5.1.1, 2.5.1.10]
  PRKCA (104302207): protein kinase C alpha type [K02677; EC 2.7.11.13]
  RAF1 (104301896): RAF proto-oncogene serine/threonine-protein kinase isoform X1 [K04366; EC 2.7.11.1]
  MAP2K1 (104303271): dual specificity mitogen-activated protein kinase kinase 1 [K04368; EC 2.7.12.2]
  MAP2K2 (104303243): dual specificity mitogen-activated protein kinase kinase 2 [K04369; EC 2.7.12.2]
  MAPK1 (104309647): mitogen-activated protein kinase 1 [K04371; EC 2.7.11.24]
  ACTB (104297045): actin, cytoplasmic 1 isoform X1 [K05692]
  ACTG1 (104297951): LOW QUALITY PROTEIN: actin, cytoplasmic 2 [K05692]
  104310186: actin, cytoplasmic type 5 isoform X1 [K05692]
  RAB11A (104303324): ras-related protein Rab-11A [K07904]
  104306596: ras-related protein Rab-11A-like [K07904]
  RAB11B (104308571): ras-related protein Rab-11B [K07905]
  XPO1 (104305958): exportin-1 [K14290]
  KPNA1 (104309500): importin subunit alpha-5 isoform X1 [K23940]
  KPNA7 (104297028): importin subunit alpha-8 [K15043]
  KPNA2 (104302194): importin subunit alpha-1 [K15043]
  KPNA5 (104297460): importin subunit alpha-6 isoform X1 [K15042]
  KPNA6 (104307369): importin subunit alpha-7 [K15042]
